N-acetylmuramate degradation in Rohdeia mirabilis

Class: Amino-sugar metabolism. Proteins placed by automatic annotation (unreviewed entries).

Member: N-acetylmuramic acid 6-phosphate etherase (EC 4.2.1.126). Genes: murQ (Pla163_22140, A0A518D0W2)
  N-acetyl-D-muramate 6-phosphate + H2O = N-acetyl-D-glucosamine 6-phosphate + (R)-lactate [RHEA:26410]
